A KEGG organism pathway
Organism: Achromobacter sp. B7 (Prokaryotes > Bacteria > Betaproteobacteria > Achromobacter)
Derived from the reference map by orthology, which does not show that the pathway is active here.

Reaction sequence 1
(1) L-Tyrosine <=> 3-(4-Hydroxyphenyl)pyruvate. L-Tyrosine + 2-Oxoglutarate <=> 3-(4-Hydroxyphenyl)pyruvate + L-Glutamate (R00734, EC 2.6.1.1, 2.6.1.57, 2.6.1.9). Catalysed by aspartate aminotransferase: DVB37_02525, DVB37_12075, DVB37_14115, DVB37_14370; histidinol-phosphate aminotransferase: DVB37_00890, DVB37_06790, DVB37_08630; aromatic-amino-acid transaminase: DVB37_16010.
(2) 3-(4-Hydroxyphenyl)pyruvate => Homogentisate. 3-(4-Hydroxyphenyl)pyruvate + Oxygen <=> Homogentisate + CO2 (R02521, EC 1.13.11.27). Catalysed by 4-hydroxyphenylpyruvate dioxygenase: hppD (DVB37_03275).
(3) Homogentisate => 4-Maleylacetoacetate. Homogentisate + Oxygen <=> 4-Maleylacetoacetate (R02519, EC 1.13.11.5). Catalysed by homogentisate 1,2-dioxygenase: DVB37_24005.
(4) 4-Maleylacetoacetate <=> 4-Fumarylacetoacetate (R03181, EC 5.2.1.2). Catalysed by maleylacetoacetate isomerase: maiA (DVB37_07070), maiA (DVB37_25360).
(5) 4-Fumarylacetoacetate => Acetoacetate + Fumarate. Acetoacetate + Fumarate <=> 4-Fumarylacetoacetate + H2O (R01364, EC 3.7.1.2). Catalysed by fumarylacetoacetase: fahA (DVB37_24010).

Reaction sequence 2 (genes listed for only part of it)
(1) 3,4-Dihydroxyphenylacetate <=> 2-Hydroxy-5-carboxymethylmuconate semialdehyde. 3,4-Dihydroxyphenylacetate + Oxygen <=> 2-Hydroxy-5-carboxymethylmuconate semialdehyde (R03303, EC 1.13.11.15). Catalysed by 3,4-dihydroxyphenylacetate 2,3-dioxygenase: hpaD (DVB37_16865).
(2) 2-Hydroxy-5-carboxymethylmuconate semialdehyde <=> 5-Carboxymethyl-2-hydroxymuconate. 2-Hydroxy-5-carboxymethylmuconate semialdehyde + NAD+ + H2O <=> 5-Carboxymethyl-2-hydroxymuconate + NADH + H+ (R04418, EC 1.2.1.60). Catalysed by 5-carboxymethyl-2-hydroxymuconic-semialdehyde dehydrogenase: hpaE (DVB37_16870).
(3) 5-Carboxymethyl-2-hydroxymuconate => 5-Carboxy-2-oxohept-3-enedioate. Reaction R04379. No gene is listed for this step.
(4) 5-Carboxy-2-oxohept-3-enedioate => 2-Hydroxyhepta-2,4-dienedioate. 5-Carboxy-2-oxohept-3-enedioate <=> 2-Hydroxyhepta-2,4-dienedioate + CO2 (R04380, EC 4.1.1.68). Catalysed by 5-oxopent-3-ene-1,2,5-tricarboxylate decarboxylase / 2-hydroxyhepta-2,4-diene-1,7-dioate isomerase: DVB37_16875, DVB37_16880.
(5) 2-Hydroxyhepta-2,4-dienedioate <=> 2-Oxohept-3-enedioate. 2-Oxohept-3-enedioate <=> 2-Hydroxyhepta-2,4-dienedioate (R04134, EC 5.3.3.-). Catalysed by 5-oxopent-3-ene-1,2,5-tricarboxylate decarboxylase / 2-hydroxyhepta-2,4-diene-1,7-dioate isomerase: DVB37_16875, DVB37_16880.

Further reactions
3,4-Dihydroxyphenylacetaldehyde => 3,4-Dihydroxyphenylacetate. 3,4-Dihydroxyphenylacetaldehyde + NAD+ + H2O <=> 3,4-Dihydroxyphenylacetate + NADH + H+ (R03300, EC 1.2.1.39). Catalysed by phenylacetaldehyde dehydrogenase: DVB37_08340.
4-Hydroxyphenylacetaldehyde <=> 4-Hydroxyphenylacetate. 4-Hydroxyphenylacetaldehyde + NAD+ + H2O <=> 4-Hydroxyphenylacetate + NADH + H+ (R02695, EC 1.2.1.39). Catalysed by phenylacetaldehyde dehydrogenase: DVB37_08340.
2,5-Dihydroxybenzoate => Maleylpyruvate. 2,5-Dihydroxybenzoate + Oxygen <=> Maleylpyruvate (R02656, EC 1.13.11.4). Catalysed by gentisate 1,2-dioxygenase: DVB37_01945, gtdA (DVB37_25350).
3-Fumarylpyruvate => Pyruvate + Fumarate. 3-Fumarylpyruvate + H2O <=> Fumarate + Pyruvate (R01085, EC 3.7.1.20). Catalysed by fumarylpyruvate hydrolase: DVB37_07570, DVB37_25355.
2-Hydroxyhepta-2,4-dienedioate => 2,4-Dihydroxyhept-2-enedioate. 2-Hydroxyhepta-2,4-dienedioate + H2O <=> 2,4-Dihydroxyhept-2-enedioate (R06897, EC 4.2.1.-). Catalysed by 2-oxo-hept-3-ene-1,7-dioate hydratase: hpaH (DVB37_11180), hpaH (DVB37_13620), hpaH (DVB37_16885).
2,4-Dihydroxyhept-2-enedioate => Succinate semialdehyde. Succinate semialdehyde + Pyruvate <=> 2,4-Dihydroxyhept-2-enedioate (R01647, EC 4.1.2.52). Catalysed by 4-hydroxy-2-oxoheptanedioate aldolase: DVB37_11175, hpaI (DVB37_16890).
Succinate semialdehyde => Succinate. Succinate semialdehyde + NAD+ + H2O <=> Succinate + NADH + H+ (R00713, EC 1.2.1.16). Catalysed by succinate-semialdehyde dehydrogenase / glutarate-semialdehyde dehydrogenase: DVB37_00420, DVB37_18095, DVB37_27840.
Succinate semialdehyde => Succinate. Succinate semialdehyde + NADP+ + H2O <=> Succinate + NADPH + H+ (R00714, EC 1.2.1.16, 1.2.1.79). Catalysed by succinate-semialdehyde dehydrogenase / glutarate-semialdehyde dehydrogenase: DVB37_00420, DVB37_18095, DVB37_27840.
2-Oxohept-3-enedioate => 2,4-Dihydroxyhept-2-enedioate. 2-Oxohept-3-enedioate + H2O <=> 2,4-Dihydroxyhept-2-enedioate (R04132, EC 4.2.1.-). Catalysed by 2-oxo-hept-3-ene-1,7-dioate hydratase: hpaH.
3,4-Dihydroxyphenylethyleneglycol <=> 3,4-Dihydroxymandelaldehyde. 3,4-Dihydroxyphenylethyleneglycol + NAD+ <=> 3,4-Dihydroxymandelaldehyde + NADH + H+ (R04880, EC 1.1.1.1). Catalysed by S-(hydroxymethyl)glutathione dehydrogenase / alcohol dehydrogenase: DVB37_01335; alcohol dehydrogenase, propanol-preferring: DVB37_13060, adhP (DVB37_21210).

Compounds on the reference map, across all species
Pyruvate; Succinate; L-Tyrosine; Fumarate; Phenol; Acetoacetate; Succinate semialdehyde; 3,4-Dihydroxy-L-phenylalanine; Tyramine; Hydroquinone; Homogentisate; L-Noradrenaline; 2,5-Dihydroxybenzoate; 4-Hydroxyphenylacetate; L-Adrenaline; 4-Coumarate; Dopaquinone; 4-Maleylacetoacetate; 3,5-Diiodo-L-tyrosine; 4-Fumarylacetoacetate; 3,4-Dihydroxyphenylacetate; 3-(4-Hydroxyphenyl)pyruvate; Maleic acid; L-Dopachrome; Thyroxine; Rosmarinate; Maleylpyruvate; N-Methyltyramine; Triiodothyronine; 3-Fumarylpyruvate; 3-Iodo-L-tyrosine; 2-Oxohept-3-enedioate; 4-Chlorophenylacetate; Dopamine; 4-Hydroxyphenylacetaldehyde; (R)-3-(4-Hydroxyphenyl)lactate; 3,4-Dihydroxyphenylacetaldehyde; 3-(3,4-Dihydroxyphenyl)pyruvate; 5-Carboxy-2-oxohept-3-enedioate; 5,6-Dihydroxyindole-2-carboxylate; 5-Carboxymethyl-2-hydroxymuconate; 3-Amino-3-(4-hydroxyphenyl)propanoate; 2-Hydroxy-5-carboxymethylmuconate semialdehyde; 4-(L-Alanin-3-yl)-2-hydroxy-cis,cis-muconate 6-semialdehyde; 5-(L-Alanin-3-yl)-2-hydroxy-cis,cis-muconate 6-semialdehyde; 4-Hydroxyphenylacetyl-CoA; 2-Hydroxy-3-(4-hydroxyphenyl)propenoate; 3,4-Dihydroxyphenylethyleneglycol; 3,4-Dihydroxymandelaldehyde; 5,6-Dihydroxyindole; Indole-5,6-quinone; 3,4-Dihydroxymandelate; 3-Methoxy-4-hydroxyphenylacetaldehyde; Homovanillate; 3-Methoxy-4-hydroxyphenylglycolaldehyde; 3-Methoxy-4-hydroxymandelate; Gentisate aldehyde; 3-Methoxytyramine; L-Metanephrine; L-Normetanephrine; 3-Hydroxyphenylacetate; 3-Methoxy-4-hydroxyphenylethyleneglycol; 4-Hydroxyphenylacetylglutamic acid; p-Hydroxyphenylacetylglycine; 2-Hydroxyhepta-2,4-dienedioate; 2-Carboxy-2,3-dihydro-5,6-dihydroxyindole; 4-Hydroxyphenylethanol; Salidroside; Stizolobate; Stizolobinate; Hordenine; 2,4-Dihydroxyhept-2-enedioate; 3,4-Dihydroxyphenylpropanoate; Cysteinyldopa; Phaeomelanin; Eumelanin; 5,6-Indolequinone-2-carboxylic acid; (R)-3-(3,4-Dihydroxyphenyl)lactate

The pathway described above: Tyrosine metabolism - Achromobacter sp. B7
KEGG pathway achb00350
Class: Metabolism > Amino acid metabolism

Modules complete in this genome
Tyrosine degradation, tyrosine => homogentisate (M00044)

Related pathways
Citrate cycle (TCA cycle); Phenylalanine metabolism; Phenylalanine, tyrosine and tryptophan biosynthesis; Pyruvate metabolism; Butanoate metabolism
